A KEGG organism pathway
Organism: Hippocampus comes (tiger tail seahorse) (Eukaryotes > Animals > Fishes > other Teleostei)
Derived from the reference map by orthology, which does not show that the pathway is active here.

Reaction sequence 1
1. L-Leucine <=> 4-Methyl-2-oxopentanoate. L-Leucine + 2-Oxoglutarate <=> 4-Methyl-2-oxopentanoate + L-Glutamate (R01090, EC 2.6.1.42). Catalysed by branched-chain amino acid aminotransferase: bcat2 (109527747), bcat1 (109531844).
2. 4-Methyl-2-oxopentanoate + Enzyme N6-(lipoyl)lysine => [Dihydrolipoyllysine-residue (2-methylpropanoyl)transferase] S-(3-methylbutanoyl)dihydrolipoyllysine. 4-Methyl-2-oxopentanoate + Thiamin diphosphate <=> 3-Methyl-1-hydroxybutyl-ThPP + CO2 (R07601, EC 1.2.4.4). Catalysed by 2-oxoisovalerate dehydrogenase E1 component subunit alpha: bckdha (109510859); 2-oxoisovalerate dehydrogenase E1 component subunit beta: bckdhb (109529677). Then: 3-Methyl-1-hydroxybutyl-ThPP + Enzyme N6-(lipoyl)lysine <=> [Dihydrolipoyllysine-residue (2-methylpropanoyl)transferase] S-(3-methylbutanoyl)dihydrolipoyllysine + Thiamin diphosphate (R07602, EC 1.2.4.4). Catalysed by 2-oxoisovalerate dehydrogenase E1 component subunit alpha: bckdha; 2-oxoisovalerate dehydrogenase E1 component subunit beta: bckdhb.
3. [Dihydrolipoyllysine-residue (2-methylpropanoyl)transferase] S-(3-methylbutanoyl)dihydrolipoyllysine => 3-Methylbutanoyl-CoA + Enzyme N6-(dihydrolipoyl)lysine. 3-Methylbutanoyl-CoA + Enzyme N6-(dihydrolipoyl)lysine <=> CoA + [Dihydrolipoyllysine-residue (2-methylpropanoyl)transferase] S-(3-methylbutanoyl)dihydrolipoyllysine (R04097, EC 2.3.1.168). Catalysed by 2-oxoisovalerate dehydrogenase E2 component (dihydrolipoyl transacylase): dbt (109506848).
4. Enzyme N6-(dihydrolipoyl)lysine => Enzyme N6-(lipoyl)lysine. Enzyme N6-(dihydrolipoyl)lysine + NAD+ <=> Enzyme N6-(lipoyl)lysine + NADH + H+ (R07618, EC 1.8.1.4). Catalysed by dihydrolipoyl dehydrogenase: dld (109507936).
5. From the product of step 3: 3-Methylbutanoyl-CoA => 3-Methylcrotonyl-CoA. 3-Methylbutanoyl-CoA + FAD <=> 3-Methylcrotonyl-CoA + FADH2 (R04095, EC 1.3.8.4, 1.3.8.7). Catalysed by acyl-CoA dehydrogenase: acadm (109516871); isovaleryl-CoA dehydrogenase: ivd (109526170).
6. 3-Methylcrotonyl-CoA => 3-Methylglutaconyl-CoA. ATP + 3-Methylcrotonyl-CoA + HCO3- <=> ADP + Orthophosphate + 3-Methylglutaconyl-CoA (R04138, EC 6.4.1.4). Catalysed by 3-methylcrotonyl-CoA carboxylase alpha subunit: mccc1 (109525190); 3-methylcrotonyl-CoA carboxylase beta subunit: mccc2 (109525174), 109525438.
7. 3-Methylglutaconyl-CoA <=> (S)-3-Hydroxy-3-methylglutaryl-CoA. (S)-3-Hydroxy-3-methylglutaryl-CoA <=> 3-Methylglutaconyl-CoA + H2O (R02085, EC 4.2.1.18). Catalysed by methylglutaconyl-CoA hydratase: auh (109530594).
8. (S)-3-Hydroxy-3-methylglutaryl-CoA => Acetoacetate. (S)-3-Hydroxy-3-methylglutaryl-CoA <=> Acetyl-CoA + Acetoacetate (R01360, EC 4.1.3.4). Catalysed by hydroxymethylglutaryl-CoA lyase: 109516115, hmgcl (109520805).

Reaction sequence 2
1. Propanoyl-CoA => (S)-Methylmalonyl-CoA. ATP + Propanoyl-CoA + HCO3- <=> ADP + Orthophosphate + (S)-Methylmalonyl-CoA (R01859, EC 6.4.1.3). Catalysed by propionyl-CoA carboxylase alpha subunit: pcca (109522716); propionyl-CoA carboxylase beta subunit: pccb (109517302).
2. (S)-Methylmalonyl-CoA <=> (R)-Methylmalonyl-CoA. (R)-Methylmalonyl-CoA <=> (S)-Methylmalonyl-CoA (R02765, EC 5.1.99.1). Catalysed by methylmalonyl-CoA/ethylmalonyl-CoA epimerase: mcee (109514419).
3. (R)-Methylmalonyl-CoA <=> Succinyl-CoA (R00833, EC 5.4.99.2). Catalysed by methylmalonyl-CoA mutase: mmut (109507226).

Further reactions
3-Methyl-2-oxobutanoic acid + Thiamin diphosphate => 2-Methyl-1-hydroxypropyl-ThPP. 3-Methyl-2-oxobutanoic acid + Thiamin diphosphate <=> 2-Methyl-1-hydroxypropyl-ThPP + CO2 (R07599, EC 1.2.4.4). Catalysed by 2-oxoisovalerate dehydrogenase E1 component subunit alpha: bckdha; 2-oxoisovalerate dehydrogenase E1 component subunit beta: bckdhb.
2-Methyl-1-hydroxypropyl-ThPP + Enzyme N6-(lipoyl)lysine <=> [Dihydrolipoyllysine-residue (2-methylpropanoyl)transferase] S-(2-methylpropanoyl)dihydrolipoyllysine + Thiamin diphosphate (R07600, EC 1.2.4.4). Catalysed by 2-oxoisovalerate dehydrogenase E1 component subunit alpha: bckdha; 2-oxoisovalerate dehydrogenase E1 component subunit beta: bckdhb.
(S)-3-Methyl-2-oxopentanoic acid + Thiamin diphosphate => 2-Methyl-1-hydroxybutyl-ThPP. (S)-3-Methyl-2-oxopentanoic acid + Thiamin diphosphate <=> 2-Methyl-1-hydroxybutyl-ThPP + CO2 (R07603, EC 1.2.4.4). Catalysed by 2-oxoisovalerate dehydrogenase E1 component subunit alpha: bckdha; 2-oxoisovalerate dehydrogenase E1 component subunit beta: bckdhb.
Enzyme N6-(lipoyl)lysine + 2-Methyl-1-hydroxybutyl-ThPP => [Dihydrolipoyllysine-residue (2-methylpropanoyl)transferase] S-(2-methylbutanoyl)dihydrolipoyllysine + Thiamin diphosphate. 2-Methyl-1-hydroxybutyl-ThPP + Enzyme N6-(lipoyl)lysine <=> [Dihydrolipoyllysine-residue (2-methylpropanoyl)transferase] S-(2-methylbutanoyl)dihydrolipoyllysine + Thiamin diphosphate (R07604, EC 1.2.4.4). Catalysed by 2-oxoisovalerate dehydrogenase E1 component subunit alpha: bckdha; 2-oxoisovalerate dehydrogenase E1 component subunit beta: bckdhb.
[Dihydrolipoyllysine-residue (2-methylpropanoyl)transferase] S-(2-methylbutanoyl)dihydrolipoyllysine => (S)-2-Methylbutanoyl-CoA + Enzyme N6-(dihydrolipoyl)lysine. (S)-2-Methylbutanoyl-CoA + Enzyme N6-(dihydrolipoyl)lysine <=> CoA + [Dihydrolipoyllysine-residue (2-methylpropanoyl)transferase] S-(2-methylbutanoyl)dihydrolipoyllysine (R03174, EC 2.3.1.168). Catalysed by 2-oxoisovalerate dehydrogenase E2 component (dihydrolipoyl transacylase): dbt.
(S)-2-Methylbutanoyl-CoA => 2-Methylbut-2-enoyl-CoA. (S)-2-Methylbutanoyl-CoA + Acceptor <=> 2-Methylbut-2-enoyl-CoA + Reduced acceptor (R03172, EC 1.3.8.1, 1.3.8.5, 1.3.8.7). Catalysed by butyryl-CoA dehydrogenase: acads (109525105); acyl-CoA dehydrogenase: acadm; short-chain 2-methylacyl-CoA dehydrogenase: acadsb (109523983).
2-Methylbut-2-enoyl-CoA => (2S,3S)-3-Hydroxy-2-methylbutanoyl-CoA. (2S,3S)-3-Hydroxy-2-methylbutanoyl-CoA <=> 2-Methylbut-2-enoyl-CoA + H2O (R04204, EC 4.2.1.17). Catalysed by enoyl-CoA hydratase: echs1 (109516213); enoyl-CoA hydratase / 3-hydroxyacyl-CoA dehydrogenase / 3,2-trans-enoyl-CoA isomerase: ehhadh (109523309); enoyl-CoA hydratase / long-chain 3-hydroxyacyl-CoA dehydrogenase: hadhab (109528184), hadhaa (109528452).
(2S,3S)-3-Hydroxy-2-methylbutanoyl-CoA <=> 2-Methylacetoacetyl-CoA. (2S,3S)-3-Hydroxy-2-methylbutanoyl-CoA + NAD+ <=> 2-Methylacetoacetyl-CoA + NADH + H+ (R04203, EC 1.1.1.178, 1.1.1.35). Catalysed by 3-hydroxyacyl-CoA dehydrogenase: hadh (109511078); enoyl-CoA hydratase / 3-hydroxyacyl-CoA dehydrogenase / 3,2-trans-enoyl-CoA isomerase: ehhadh; 3-hydroxyacyl-CoA dehydrogenase / 3-hydroxy-2-methylbutyryl-CoA dehydrogenase: hsd17b10 (109523116).
2-Methylacetoacetyl-CoA => Propanoyl-CoA + Acetyl-CoA. Propanoyl-CoA + Acetyl-CoA <=> CoA + 2-Methylacetoacetyl-CoA (R00927, EC 2.3.1.16). Catalysed by acetyl-CoA acyltransferase 2: acaa2 (109527328); acetyl-CoA acyltransferase: hadhb (109528731).
Acetyl-CoA <=> Acetoacetyl-CoA. 2 Acetyl-CoA <=> CoA + Acetoacetyl-CoA (R00238, EC 2.3.1.16, 2.3.1.9). Catalysed by acetyl-CoA C-acetyltransferase: acat2 (109530975), acat1 (109531164); acetyl-CoA acyltransferase 2: acaa2; acetyl-CoA acyltransferase: hadhb.
Acetyl-CoA + Acetoacetyl-CoA => (S)-3-Hydroxy-3-methylglutaryl-CoA. (S)-3-Hydroxy-3-methylglutaryl-CoA + CoA <=> Acetyl-CoA + H2O + Acetoacetyl-CoA (R01978, EC 2.3.3.10). Catalysed by hydroxymethylglutaryl-CoA synthase: hmgcs1 (109530531).
[Dihydrolipoyllysine-residue (2-methylpropanoyl)transferase] S-(2-methylpropanoyl)dihydrolipoyllysine => 2-Methylpropanoyl-CoA + Enzyme N6-(dihydrolipoyl)lysine. 2-Methylpropanoyl-CoA + Enzyme N6-(dihydrolipoyl)lysine <=> CoA + [Dihydrolipoyllysine-residue (2-methylpropanoyl)transferase] S-(2-methylpropanoyl)dihydrolipoyllysine (R02662, EC 2.3.1.168). Catalysed by 2-oxoisovalerate dehydrogenase E2 component (dihydrolipoyl transacylase): dbt.
2-Methylpropanoyl-CoA => 2-Methylprop-2-enoyl-CoA. 2-Methylpropanoyl-CoA + Acceptor <=> 2-Methylprop-2-enoyl-CoA + Reduced acceptor (R02661, EC 1.3.8.1, 1.3.8.5, 1.3.8.7, 1.3.99.-). Catalysed by butyryl-CoA dehydrogenase: acads; acyl-CoA dehydrogenase: acadm; short-chain 2-methylacyl-CoA dehydrogenase: acadsb; isobutyryl-CoA dehydrogenase: acad8 (109518502).
2-Methylprop-2-enoyl-CoA => (S)-3-Hydroxyisobutyryl-CoA. 2-Methylprop-2-enoyl-CoA + H2O <=> (S)-3-Hydroxyisobutyryl-CoA (R04224, EC 4.2.1.17). Catalysed by enoyl-CoA hydratase: echs1; enoyl-CoA hydratase / 3-hydroxyacyl-CoA dehydrogenase / 3,2-trans-enoyl-CoA isomerase: ehhadh; enoyl-CoA hydratase / long-chain 3-hydroxyacyl-CoA dehydrogenase: hadhab, hadhaa.
(S)-3-Hydroxyisobutyryl-CoA => (S)-3-Hydroxyisobutyrate. (S)-3-Hydroxyisobutyryl-CoA + H2O <=> CoA + (S)-3-Hydroxyisobutyrate (R05064, EC 3.1.2.4). Catalysed by 3-hydroxyisobutyryl-CoA hydrolase: hibch (109517563).
(S)-3-Hydroxyisobutyrate <=> (S)-Methylmalonate semialdehyde. (S)-3-Hydroxyisobutyrate + NAD+ <=> (S)-Methylmalonate semialdehyde + NADH + H+ (R05066, EC 1.1.1.31). Catalysed by 3-hydroxyisobutyrate dehydrogenase: 109512019, hibadhb (109525634).
(S)-Methylmalonate semialdehyde => Methylmalonate. (S)-Methylmalonate semialdehyde + NAD+ + H2O <=> Methylmalonate + NADH + H+ (R03869, EC 1.2.1.3). Catalysed by aldehyde dehydrogenase (NAD+): 109510584, aldh2 (109521879), aldh16a1 (109530027), aldh3a2b (109532035); aldehyde dehydrogenase family 9 member A1: aldh9a1a.1 (109516943), aldh9a1b (109521205); aldehyde dehydrogenase family 7 member A1: aldh7a1 (109522068).
Methylmalonate => (R)-Methylmalonyl-CoA. Methylmalonate + CoA + ATP <=> (R)-Methylmalonyl-CoA + AMP + Diphosphate (R03383, EC 6.2.1.-). Catalysed by malonyl-CoA/methylmalonyl-CoA synthetase: acsf3 (109519728).
(S)-Methylmalonate semialdehyde => Methylmalonate. Methylmalonate + Hydrogen peroxide <=> (S)-Methylmalonate semialdehyde + Oxygen + H2O (R03871, EC 1.2.3.1). Catalysed by aldehyde oxidase: aox6 (109520227).
3-Methylcrotonyl-CoA <=> 3-Hydroxyisovaleryl-CoA. 3-Hydroxyisovaleryl-CoA <=> 3-Methylcrotonyl-CoA + H2O (R04137, EC 4.2.1.17). Catalysed by enoyl-CoA hydratase: echs1; enoyl-CoA hydratase / 3-hydroxyacyl-CoA dehydrogenase / 3,2-trans-enoyl-CoA isomerase: ehhadh; enoyl-CoA hydratase / long-chain 3-hydroxyacyl-CoA dehydrogenase: hadhab, hadhaa.
Acetoacetate <=> Acetoacetyl-CoA. Succinyl-CoA + Acetoacetate <=> Succinate + Acetoacetyl-CoA (R00410, EC 2.8.3.5). Catalysed by 3-oxoacid CoA-transferase: oxct1a (109517516).
Acetoacetate => Acetoacetyl-CoA. ATP + Acetoacetate + CoA <=> AMP + Diphosphate + Acetoacetyl-CoA (R01357, EC 6.2.1.16). Catalysed by acetoacetyl-CoA synthetase: aacs (109525356).
L-Valine <=> 3-Methyl-2-oxobutanoic acid. L-Valine + 2-Oxoglutarate <=> 3-Methyl-2-oxobutanoic acid + L-Glutamate (R01214, EC 2.6.1.42). Catalysed by branched-chain amino acid aminotransferase: bcat2, bcat1.
(R)-3-Amino-2-methylpropanoate <=> 2-Methyl-3-oxopropanoate. (R)-3-Amino-2-methylpropanoate + Pyruvate <=> 2-Methyl-3-oxopropanoate + L-Alanine (R02050, EC 2.6.1.40). Catalysed by alanine-glyoxylate transaminase / (R)-3-amino-2-methylpropionate-pyruvate transaminase: agxt2 (109523626).
2-Methyl-3-oxopropanoate => Propanoyl-CoA. 2-Methyl-3-oxopropanoate + CoA + NAD+ <=> Propanoyl-CoA + CO2 + NADH + H+ (R00922, EC 1.2.1.27). Catalysed by malonate-semialdehyde dehydrogenase (acetylating) / methylmalonate-semialdehyde dehydrogenase: aldh6a1 (109513191), 109523183.
L-Isoleucine => (S)-3-Methyl-2-oxopentanoic acid. L-Isoleucine + H2O + Oxygen <=> (S)-3-Methyl-2-oxopentanoic acid + Ammonia + Hydrogen peroxide (R02197, EC 1.4.3.2). Catalysed by L-amino-acid oxidase: il4i1 (109510681).
L-Isoleucine <=> (S)-3-Methyl-2-oxopentanoic acid. L-Isoleucine + 2-Oxoglutarate <=> (S)-3-Methyl-2-oxopentanoic acid + L-Glutamate (R02199, EC 2.6.1.42). Catalysed by branched-chain amino acid aminotransferase: bcat2, bcat1.
L-3-Aminoisobutanoate <=> (S)-Methylmalonate semialdehyde. L-3-Aminoisobutanoate + 2-Oxoglutarate <=> (S)-Methylmalonate semialdehyde + L-Glutamate (R04188, EC 2.6.1.22). Catalysed by 4-aminobutyrate aminotransferase / (S)-3-amino-2-methylpropionate transaminase: abat (109526284).

The pathway described above: Valine, leucine and isoleucine degradation - Hippocampus comes (tiger tail seahorse)
KEGG pathway hcq00280
Class: Metabolism > Amino acid metabolism

Modules complete in this genome
Leucine degradation, leucine => acetoacetate + acetyl-CoA (M00036)
Propanoyl-CoA metabolism, propanoyl-CoA => succinyl-CoA (M00741)
